Lysine biosynthesis - Lelliottia sp. WB101
KEGG pathway lew00300
Organism: Lelliottia sp. WB101 (Prokaryotes > Bacteria > Enterobacteria > Lelliottia)
Projected from a reference pathway through KEGG orthologs, so not all of it need apply to this organism.
Class: Metabolism > Amino acid metabolism

Lysine biosynthesis, succinyl-DAP pathway, aspartate => lysine (module M00016, complete in this genome):
1. L-Aspartate => 4-Phospho-L-aspartate. ATP + L-Aspartate <=> ADP + 4-Phospho-L-aspartate (R00480, EC 2.7.2.4). Catalysed by aspartate kinase: DAI21_03135; bifunctional aspartokinase / homoserine dehydrogenase 1: DAI21_01130; bifunctional aspartokinase / homoserine dehydrogenase 2: metL (DAI21_04970).
2. 4-Phospho-L-aspartate => L-Aspartate 4-semialdehyde. L-Aspartate 4-semialdehyde + Orthophosphate + NADP+ <=> 4-Phospho-L-aspartate + NADPH + H+ (R02291, EC 1.2.1.11). Catalysed by aspartate-semialdehyde dehydrogenase: asd (DAI21_06105).
3. L-Aspartate 4-semialdehyde => (2S,4S)-4-Hydroxy-2,3,4,5-tetrahydrodipicolinate. L-Aspartate 4-semialdehyde + Pyruvate <=> (2S,4S)-4-Hydroxy-2,3,4,5-tetrahydrodipicolinate + H2O (R10147, EC 4.3.3.7). Catalysed by 4-hydroxy-tetrahydrodipicolinate synthase: DAI21_11305.
4. (2S,4S)-4-Hydroxy-2,3,4,5-tetrahydrodipicolinate => 2,3,4,5-Tetrahydrodipicolinate. 2,3,4,5-Tetrahydrodipicolinate + NAD+ + H2O <=> (2S,4S)-4-Hydroxy-2,3,4,5-tetrahydrodipicolinate + NADH + H+ (R04198, EC 1.17.1.8). Catalysed by 4-hydroxy-tetrahydrodipicolinate reductase: DAI21_01005. Alternatively: 2,3,4,5-Tetrahydrodipicolinate + NADP+ + H2O <=> (2S,4S)-4-Hydroxy-2,3,4,5-tetrahydrodipicolinate + NADPH + H+ (R04199, EC 1.17.1.8). Catalysed by 4-hydroxy-tetrahydrodipicolinate reductase: DAI21_01005.
5. 2,3,4,5-Tetrahydrodipicolinate => N-Succinyl-2-L-amino-6-oxoheptanedioate. Succinyl-CoA + 2,3,4,5-Tetrahydrodipicolinate + H2O <=> CoA + N-Succinyl-2-L-amino-6-oxoheptanedioate (R04365, EC 2.3.1.117). Catalysed by 2,3,4,5-tetrahydropyridine-2,6-dicarboxylate N-succinyltransferase: dapD (DAI21_00410).
6. N-Succinyl-2-L-amino-6-oxoheptanedioate <=> N-Succinyl-LL-2,6-diaminoheptanedioate. N-Succinyl-LL-2,6-diaminoheptanedioate + 2-Oxoglutarate <=> N-Succinyl-2-L-amino-6-oxoheptanedioate + L-Glutamate (R04475, EC 2.6.1.17). Catalysed by acetylornithine/N-succinyldiaminopimelate aminotransferase: DAI21_06385.
7. N-Succinyl-LL-2,6-diaminoheptanedioate => LL-2,6-Diaminoheptanedioate. N-Succinyl-LL-2,6-diaminoheptanedioate + H2O <=> Succinate + LL-2,6-Diaminoheptanedioate (R02734, EC 3.5.1.18). Catalysed by succinyl-diaminopimelate desuccinylase: DAI21_11340.
8. LL-2,6-Diaminoheptanedioate <=> meso-2,6-Diaminoheptanedioate (R02735, EC 5.1.1.7). Catalysed by diaminopimelate epimerase: DAI21_05340.
9. meso-2,6-Diaminoheptanedioate => L-Lysine. meso-2,6-Diaminoheptanedioate <=> L-Lysine + CO2 (R00451, EC 4.1.1.20). Catalysed by diaminopimelate decarboxylase: DAI21_09105.

Further reactions:
* 2-Oxoadipate <=> L-2-Aminoadipate. L-2-Aminoadipate + 2-Oxoglutarate <=> 2-Oxoadipate + L-Glutamate (R01939, EC 2.6.1.39). Catalysed by 2-aminoadipate transaminase: DAI21_09980.
* meso-2,6-Diaminoheptanedioate => UDP-N-acetylmuramoyl-L-alanyl-gamma-D-glutamyl-meso-2,6-diaminopimelate. ATP + UDP-N-acetylmuramoyl-L-alanyl-D-glutamate + meso-2,6-Diaminoheptanedioate <=> ADP + Orthophosphate + UDP-N-acetylmuramoyl-L-alanyl-gamma-D-glutamyl-meso-2,6-diaminopimelate (R02788, EC 6.3.2.13). Catalysed by UDP-N-acetylmuramoyl-L-alanyl-D-glutamate--2,6-diaminopimelate ligase: DAI21_00775.
* UDP-N-acetylmuramoyl-L-alanyl-gamma-D-glutamyl-meso-2,6-diaminopimelate => UDP-N-acetylmuramoyl-L-alanyl-D-glutamyl-6-carboxy-L-lysyl-D-alanyl-D-alanine. ATP + UDP-N-acetylmuramoyl-L-alanyl-gamma-D-glutamyl-meso-2,6-diaminopimelate + D-Alanyl-D-alanine <=> ADP + Orthophosphate + UDP-N-acetylmuramoyl-L-alanyl-D-glutamyl-6-carboxy-L-lysyl-D-alanyl-D-alanine (R04617, EC 6.3.2.10). Catalysed by UDP-N-acetylmuramoyl-tripeptide--D-alanyl-D-alanine ligase: DAI21_00770.
* L-Homoserine <=> L-Aspartate 4-semialdehyde. L-Homoserine + NAD+ <=> L-Aspartate 4-semialdehyde + NADH + H+ (R01773, EC 1.1.1.3). Catalysed by bifunctional aspartokinase / homoserine dehydrogenase 1: DAI21_01130; bifunctional aspartokinase / homoserine dehydrogenase 2: metL.
* L-Homoserine <=> L-Aspartate 4-semialdehyde. L-Homoserine + NADP+ <=> L-Aspartate 4-semialdehyde + NADPH + H+ (R01775, EC 1.1.1.3). Catalysed by bifunctional aspartokinase / homoserine dehydrogenase 1: DAI21_01130; bifunctional aspartokinase / homoserine dehydrogenase 2: metL.

Modules complete in this genome:
* Lysine biosynthesis, succinyl-DAP pathway, aspartate => lysine (M00016)
